UMP biosynthesis via de novo pathway in Drosophila virilis

Class: Pyrimidine metabolism. Proteins placed by automatic annotation (unreviewed entries).

Sub-pathway: (S)-dihydroorotate from bicarbonate
Step 2 of 3: aspartate carbamoyltransferase (EC 2.1.3.2); carbamoyl-phosphate synthase (glutamine-hydrolyzing) (EC 6.3.5.5); dihydroorotase (EC 3.5.2.3); carbamoyl-phosphate synthase (ammonia) (EC 6.3.4.16); glutaminase (EC 3.5.1.2). Genes: Dvir\GJ18689 (Dvir_GJ18689, B4M2B0)
  carbamoyl phosphate + L-aspartate = N-carbamoyl-L-aspartate + phosphate + H(+) [RHEA:20013]
  hydrogencarbonate + L-glutamine + 2 ATP + H2O = carbamoyl phosphate + L-glutamate + 2 ADP + phosphate + 2 H(+) [RHEA:18633]
  (S)-dihydroorotate + H2O = N-carbamoyl-L-aspartate + H(+) [RHEA:24296]
  hydrogencarbonate + NH4(+) + 2 ATP = carbamoyl phosphate + 2 ADP + phosphate + 2 H(+) [RHEA:18029]
  L-glutamine + H2O = L-glutamate + NH4(+) [RHEA:15889]

Sub-pathway: orotate from (S)-dihydroorotate (quinone route)
Step 1 of 1: dihydroorotate dehydrogenase (quinone) (EC 1.3.5.2). Genes: Dvir\GJ18851 (Dvir_GJ18851, B4M1H0), Dvir\GJ11037 (Dvir_GJ11037, B4M507)
  (S)-dihydroorotate + a quinone = orotate + a quinol [RHEA:30187]

Not placed at a step:
Member: dihydropyrimidine dehydrogenase (NADP(+)) (EC 1.3.1.2). Genes: Dvir\GJ18897 (Dvir_GJ18897, B4M3S4)
  5,6-dihydrouracil + NADP(+) = uracil + NADPH + H(+) [RHEA:18093]
Other members. Genes: Dvir\GJ10158 (Dvir_GJ10158, B4M4V8)
